# RNA biosynthesis > transcriptional regulation > WRKY transcription factor activity

Organism: Lactuca sativa
Source: MapMan bin assignment (PLAZA 5.0)

RNA biosynthesis > transcriptional regulation > WRKY transcription factor activity > transcription factor (WRKY) (75):
Lsat_1_v5_gn_3_98441 Lsat_1_v5_gn_7_92541 Lsat_1_v5_gn_9_9681 Lsat_1_v5_gn_7_60801 Lsat_1_v5_gn_9_38680 Lsat_1_v5_gn_0_3061 Lsat_1_v5_gn_4_86881 Lsat_1_v5_gn_8_103681 Lsat_1_v5_gn_7_4000 Lsat_1_v5_gn_7_25760 Lsat_1_v5_gn_5_124140 Lsat_1_v5_gn_2_131480 Lsat_1_v5_gn_5_84140 Lsat_1_v5_gn_3_8741 Lsat_1_v5_gn_9_36381 Lsat_1_v5_gn_6_115920 Lsat_1_v5_gn_2_110080 Lsat_1_v5_gn_2_126880 Lsat_1_v5_gn_1_22221 Lsat_1_v5_gn_8_91621 Lsat_1_v5_gn_2_126920 Lsat_1_v5_gn_7_34280 Lsat_1_v5_gn_7_115881 Lsat_1_v5_gn_4_164440 Lsat_1_v5_gn_3_31320
Lsat_1_v5_gn_3_11440 Lsat_1_v5_gn_9_2661 Lsat_1_v5_gn_8_166820 Lsat_1_v5_gn_6_220 Lsat_1_v5_gn_9_106981 Lsat_1_v5_gn_8_147781 Lsat_1_v5_gn_9_33061 Lsat_1_v5_gn_4_1201 Lsat_1_v5_gn_4_48480 Lsat_1_v5_gn_4_10320 Lsat_1_v5_gn_3_25221 Lsat_1_v5_gn_7_77361 Lsat_1_v5_gn_7_113921 Lsat_1_v5_gn_4_169921 Lsat_1_v5_gn_7_29520 Lsat_1_v5_gn_8_48640 Lsat_1_v5_gn_4_138020 Lsat_1_v5_gn_4_35321 Lsat_1_v5_gn_7_15520 Lsat_1_v5_gn_4_61461 Lsat_1_v5_gn_7_49760 Lsat_1_v5_gn_3_51361 Lsat_1_v5_gn_8_6060 Lsat_1_v5_gn_0_15201 Lsat_1_v5_gn_9_104500
Lsat_1_v5_gn_9_14580 Lsat_1_v5_gn_9_39381 Lsat_1_v5_gn_8_47440 Lsat_1_v5_gn_5_107761 Lsat_1_v5_gn_8_68740 Lsat_1_v5_gn_9_60201 Lsat_1_v5_gn_6_12161 Lsat_1_v5_gn_6_84341 Lsat_1_v5_gn_5_122901 Lsat_1_v5_gn_4_127960 Lsat_1_v5_gn_7_111140 Lsat_1_v5_gn_5_62060 Lsat_1_v5_gn_5_18720 Lsat_1_v5_gn_8_63280 Lsat_1_v5_gn_9_39460 Lsat_1_v5_gn_4_12300 Lsat_1_v5_gn_2_126380 Lsat_1_v5_gn_1_82341 Lsat_1_v5_gn_9_49041 Lsat_1_v5_gn_9_38660 Lsat_1_v5_gn_8_6481 Lsat_1_v5_gn_5_173860 Lsat_1_v5_gn_9_42560 Lsat_1_v5_gn_3_139241 Lsat_1_v5_gn_7_55280

RNA biosynthesis > transcriptional regulation > WRKY transcription factor activity > WRKY-regulatory transcriptional co-factor (VQ) (8):
- Lsat_1_v5_gn_3_26840
- Lsat_1_v5_gn_4_53920
- Lsat_1_v5_gn_6_104380
- Lsat_1_v5_gn_6_65520
- Lsat_1_v5_gn_7_104141
- Lsat_1_v5_gn_7_21680
- Lsat_1_v5_gn_9_5320
- Lsat_1_v5_gn_9_97440

Identifier: 15.5.22
Parent bin: RNA biosynthesis > transcriptional regulation
Child terms with annotated genes: RNA biosynthesis > transcriptional regulation > WRKY transcription factor activity > transcription factor (WRKY) (75); RNA biosynthesis > transcriptional regulation > WRKY transcription factor activity > WRKY-regulatory transcriptional co-factor (VQ) (8)
